Cell wall organisation > cutin and suberin > cuticular lipid formation > monoacylglyceryl ester monomer biosynthesis > suberin sn-glycerol-3-phosphate acyltransferase
Chenopodium quinoa, MapMan bin assignment (MapMan store resource 546)

Identifier: 21.9.1.5.2
Parent bin: Cell wall organisation > cutin and suberin > cuticular lipid formation > monoacylglyceryl ester monomer biosynthesis

Genes assigned to this bin (2):
- aur62012122-ra
- aur62040714-ra
